L-methionine biosynthesis via de novo pathway in Dyadobacter koreensis

Class: Amino-acid biosynthesis. Proteins placed by automatic annotation (unreviewed entries).

Sub-pathway: L-homocysteine from O-succinyl-L-homoserine
Step 1 of 1. Genes: metZ (SAMN04487995_1423, A0A1H6RN22)
  O-succinyl-L-homoserine + hydrogen sulfide = L-homocysteine + succinate [RHEA:27826]

Sub-pathway: L-homoserine from L-aspartate
Step 1 of 3: aspartate kinase (EC 2.7.2.4). Genes: SAMN04487995_3170 (A0A1H6VWP6)
  L-aspartate + ATP = 4-phospho-L-aspartate + ADP [RHEA:23776]
Step 1 of 3: aspartate kinase (EC 2.7.2.4); homoserine dehydrogenase (EC 1.1.1.3). Genes: SAMN04487995_6078 (A0A1H7B1I2)
  L-aspartate + ATP = 4-phospho-L-aspartate + ADP [RHEA:23776]
  L-homoserine + NAD(+) = L-aspartate 4-semialdehyde + NADH + H(+) [RHEA:15757]
  L-homoserine + NADP(+) = L-aspartate 4-semialdehyde + NADPH + H(+) [RHEA:15761]
Step 2 of 3: aspartate-semialdehyde dehydrogenase (EC 1.2.1.11). Genes: asd (SAMN04487995_5410, A0A1H6ZZS8)
  L-aspartate 4-semialdehyde + phosphate + NADP(+) = 4-phospho-L-aspartate + NADPH + H(+) [RHEA:24284]

Sub-pathway: L-methionine from L-homocysteine (MetE route)
Step 1 of 1: 5-methyltetrahydropteroyltriglutamate--homocysteine S-methyltransferase (EC 2.1.1.14). Genes: metE (SAMN04487995_1237, A0A1H6RRZ1)
  5-methyltetrahydropteroyltri-L-glutamate + L-homocysteine = tetrahydropteroyltri-L-glutamate + L-methionine [RHEA:21196]

Sub-pathway: L-methionine from L-homocysteine (MetH route)
Step 1 of 1: methionine synthase (EC 2.1.1.13). Genes: SAMN04487995_1248 (A0A1H6RE36)
  (6S)-5-methyl-5,6,7,8-tetrahydrofolate + L-homocysteine = (6S)-5,6,7,8-tetrahydrofolate + L-methionine [RHEA:11172]

Sub-pathway: O-acetyl-L-homoserine from L-homoserine
Step 1 of 1: homoserine O-acetyltransferase (EC 2.3.1.31). Genes: metXA (SAMN04487995_1354, A0A1H6RJF3)
  L-homoserine + acetyl-CoA = O-acetyl-L-homoserine + CoA [RHEA:13701]
